Vasopressin-regulated water reabsorption - Dipodomys spectabilis (banner-tailed kangaroo rat)
KEGG pathway dsp04962
Organism: Dipodomys spectabilis (banner-tailed kangaroo rat) (Eukaryotes > Animals > Mammals > Rodents)
Derived from the reference map by orthology, which does not show that the pathway is active here.
Class: Organismal Systems > Excretory system

Interactions and regulation (reference wiring, genes placed by orthology):
- Vamp2 binds Stx4.
- Avp activates Avpr2.
- Avpr2 activates 122124612 [GNAS]/122124614 [GNAS].
- 122124612 [GNAS]/122124614 [GNAS] activates Adcy6/Adcy3/Adcy9.
- Adcy6/Adcy3/Adcy9 activates 3',5'-Cyclic AMP.
- 3',5'-Cyclic AMP activates Prkacb/Prkaca.
- Prkacb/Prkaca activates Arhgdig/Arhgdia/Arhgdib and Creb1 group (Creb1, Creb3l3, Creb3l1, Creb3l2, Creb3l4, Creb3, Creb5).
- Prkacb/Prkaca activates Aqp2 by phosphorylation.
- Creb1 group induces expression of Aqp2.

Genes:
- Avpr2 (122097061): arginine vasopressin receptor 2 [K04228]
- Prkacb (122104508): cAMP-dependent protein kinase catalytic subunit beta isoform X1 [K04345; EC 2.7.11.11]
- Prkaca (122119798): cAMP-dependent protein kinase catalytic subunit alpha isoform X1 [K04345; EC 2.7.11.11]
- 122124612: guanine nucleotide-binding protein G(s) subunit alpha isoform X1 [K04632]
- 122124614: neuroendocrine secretory protein 55-like [K04632]
- Dctn1 (122125131): dynactin subunit 1 [K04648]
- Avp (122120471): arginine vasopressin [K05242]
- Creb1 (122107322): cyclic AMP-responsive element-binding protein 1 isoform X1 [K05870]
- Nsf (122103183): vesicle-fusing ATPase [K06027; EC 3.6.4.6]
- Rab5a (122108082): ras-related protein Rab-5A [K07887]
- Rab5b (122124350): ras-related protein Rab-5B [K07888]
- 122100607: ras-related protein Rab-5C-like [K07889]
- Rab5c (122103267): ras-related protein Rab-5C [K07889]
- Rab11a (122114459): ras-related protein Rab-11A [K07904]
- Rab11b (122119785): ras-related protein Rab-11B [K07905]
- Adcy3 (122122500): adenylate cyclase type 3 isoform X1 [K08043; EC 4.6.1.1]
- Adcy6 (122106258): adenylate cyclase type 6 isoform X1 [K08046; EC 4.6.1.1]
- Adcy9 (122123783): adenylate cyclase type 9 isoform X1 [K08049; EC 4.6.1.1]
- Creb5 (122112193): cyclic AMP-responsive element-binding protein 5 [K09047]
- Creb3l3 (122099328): cyclic AMP-responsive element-binding protein 3-like protein 3 [K09048]
- Creb3l1 (122105011): cyclic AMP-responsive element-binding protein 3-like protein 1 isoform X1 [K09048]
- Creb3l2 (122105949): cyclic AMP-responsive element-binding protein 3-like protein 2 isoform X1 [K09048]
- Creb3l4 (122109534): cyclic AMP-responsive element-binding protein 3-like protein 4 [K09048]
- Creb3 (122122893): cyclic AMP-responsive element-binding protein 3 isoform X1 [K09048]
- Aqp2 (122106244): aquaporin-2 [K09865]
- Aqp4 (122104312): aquaporin-4 isoform X1 [K09866]
- Aqp3 (122121741): aquaporin-3 [K09876]
- Dync1h1 (122122627): cytoplasmic dynein 1 heavy chain 1 [K10413]
- Dync2h1 (122104147): cytoplasmic dynein 2 heavy chain 1 [K10414]
- Dync1i1 (122111880): cytoplasmic dynein 1 intermediate chain 1 [K10415]
- Dync1i2 (122120052): cytoplasmic dynein 1 intermediate chain 2 isoform X1 [K10415]
- Dync1li1 (122096083): cytoplasmic dynein 1 light intermediate chain 1 [K10416]
- Dync1li2 (122126120): cytoplasmic dynein 1 light intermediate chain 2 [K10416]
- Dync2li1 (122104560): cytoplasmic dynein 2 light intermediate chain 1 isoform X1 [K10417]
- Dynll1 (122099039): dynein light chain 1, cytoplasmic [K10418]
- Dynll2 (122103172): dynein light chain 2, cytoplasmic [K10418]
- 122121071: dynactin subunit 2-like [K10424]
- Dctn2 (122124057): dynactin subunit 2 isoform X1 [K10424]
- Dctn4 (122118065): dynactin subunit 4 [K10426]
- Dctn5 (122116187): dynactin subunit 5 [K10427]
- Dctn6 (122127547): dynactin subunit 6 [K10428]
- Arhgdig (122098164): LOW QUALITY PROTEIN: rho GDP-dissociation inhibitor 3 [K12462]
- Arhgdia (122099384): rho GDP-dissociation inhibitor 1 [K12462]
- Arhgdib (122101013): rho GDP-dissociation inhibitor 2 isoform X1 [K12462]
- Stx4 (122096230): syntaxin-4 [K13502]
- Vamp2 (122100405): vesicle-associated membrane protein 2 [K13504]
